MapMan bin: Carbohydrate metabolism > nucleotide sugar biosynthesis > GDP-L-fucose biosynthesis > de novo biosynthesis > GDP-L-fucose synthase
Species: Secale cereale
Database: MapMan bin assignment (PLAZA 5.0)
Identifier: 3.13.2.1.2
Parent bin: Carbohydrate metabolism > nucleotide sugar biosynthesis > GDP-L-fucose biosynthesis > de novo biosynthesis

Genes assigned to this bin (3):
- GWHGASIY034107
- GWHGASIY034633
- GWHGASIY035754
